Transport in unclassified Clostridiales 5 (metagenomic species pangenome msp_0917)
Subsystem of Gut microbiome atlas model msp_0917, a genome-scale metabolic model of unclassified Clostridiales 5 (metagenomic species pangenome msp_0917). It holds 158 reactions.
The model file names no subsystems; reactions are grouped by the subsystem or pathway that their identifiers have in BiGG, VMH, KEGG or MetaCyc, so a group may be only a fragment of its pathway.

- Cl- [boundary] <-> Cl- [cytosol]. t_Cl, no gene assigned.
- Sulfate [boundary] <-> Sulfate [cytosol]. t_Sulfate, no gene assigned.
- Cu2+ [boundary] <-> Cu2+ [cytosol]. t_Cu2+, no gene assigned.
- Mg [boundary] <-> Mg [cytosol]. t_Mg, no gene assigned.
- Ca2+ [boundary] <-> Ca2+ [cytosol]. t_Ca2+, no gene assigned.
- NH3 [boundary] <-> NH3 [cytosol]. t_NH3, no gene assigned.
- H2O [boundary] <-> H2O [cytosol]. t_H2O, no gene assigned.
- Biomass [boundary] <-> Biomass [cytosol]. t_Biomass, no gene assigned.
- Butyrate [boundary] <-> Butyrate [cytosol]. t_Butyrate, no gene assigned.
- D-Lactate [boundary] <-> D-Lactate [cytosol]. t_D-Lactate, no gene assigned.
- Ethanol [boundary] <-> Ethanol [cytosol]. t_Ethanol, no gene assigned.
- Formate [boundary] <-> Formate [cytosol]. t_Formate, no gene assigned.
- H2 [boundary] <-> H2 [cytosol]. t_H2, no gene assigned.
- L-Lactate [boundary] <-> L-Lactate [cytosol]. t_L-Lactate, no gene assigned.
- Nitrite [boundary] <-> Nitrite [cytosol]. t_Nitrite, no gene assigned.
- Phosphate [boundary] <-> Phosphate [cytosol]. t_Phosphate, no gene assigned.
- Propionate [boundary] <-> Propionate [cytosol]. t_Propionate, no gene assigned.
- O2 [boundary] <-> O2 [cytosol]. t_O2, no gene assigned.
- D-Glucose [boundary] <-> D-Glucose [cytosol]. t_D-Glucose, no gene assigned.
- CO2 [boundary] <-> CO2 [cytosol]. t_CO2, no gene assigned.
- Acetate [boundary] <-> Acetate [cytosol]. t_Acetate, no gene assigned.
- Succinate [boundary] <-> Succinate [cytosol]. t_Succinate, no gene assigned.
- (S,S)-2,3-Butanediol [boundary] <-> (S,S)-2,3-Butanediol [cytosol]. t_(S,S)-2,3-Butanediol, no gene assigned.
- BDOH [boundary] <-> BDOH [cytosol]. t_BDOH, no gene assigned.
- H2S [boundary] <-> H2S [cytosol]. t_H2S, no gene assigned.
- Fe2+ [boundary] <-> Fe2+ [cytosol]. t_Fe2, no gene assigned.
- fe3 [boundary] <-> fe3 [cytosol]. t_fe3, no gene assigned.
- Acetaldehyde [boundary] <-> Acetaldehyde [cytosol]. t_Acetaldehyde, no gene assigned.
- Adenosine [boundary] <-> Adenosine [cytosol]. t_Adenosine, no gene assigned.
- Allantoin [boundary] <-> Allantoin [cytosol]. t_Allantoin, no gene assigned.
- AMP [boundary] <-> AMP [cytosol]. t_AMP, no gene assigned.
- BIOT [boundary] <-> BIOT [cytosol]. t_BIOT, no gene assigned.
- Choline [boundary] <-> Choline [cytosol]. t_Choline, no gene assigned.
- Cytidine [boundary] <-> Cytidine [cytosol]. t_Cytidine, no gene assigned.
- Cytosine [boundary] <-> Cytosine [cytosol]. t_Cytosine, no gene assigned.
- D-Alanine [boundary] <-> D-Alanine [cytosol]. t_DAlanine, no gene assigned.
- Deoxyadenosine [boundary] <-> Deoxyadenosine [cytosol]. t_Deoxyadenosine, no gene assigned.
- Deoxycytidine [boundary] <-> Deoxycytidine [cytosol]. t_Deoxycytidine, no gene assigned.
- Deoxyguanosine [boundary] <-> Deoxyguanosine [cytosol]. t_Deoxyguanosine, no gene assigned.
- Deoxyinosine [boundary] <-> Deoxyinosine [cytosol]. t_Deoxyinosine, no gene assigned.
- Deoxyuridine [boundary] <-> Deoxyuridine [cytosol]. t_Deoxyuridine, no gene assigned.
- D-Ribose [boundary] <-> D-Ribose [cytosol]. t_DRibose, no gene assigned.
- D-Serine [boundary] <-> D-Serine [cytosol]. t_DSerine, no gene assigned.
- GLUM [boundary] <-> GLUM [cytosol]. t_GLUM, no gene assigned.
- Glycerol [boundary] <-> Glycerol [cytosol]. t_Glycerol, no gene assigned.
- GSH [boundary] <-> GSH [cytosol]. t_GSH, no gene assigned.
- Guanine [boundary] <-> Guanine [cytosol]. t_Guanine, no gene assigned.
- H2S2O3 [boundary] <-> H2S2O3 [cytosol]. t_H2S2O3, no gene assigned.
- Heme [boundary] <-> Heme [cytosol]. t_Heme, no gene assigned.
- Homocysteine [boundary] <-> Homocysteine [cytosol]. t_Homocysteine, no gene assigned.
- HYXN [boundary] <-> HYXN [cytosol]. t_HYXN, no gene assigned.
- Inosine [boundary] <-> Inosine [cytosol]. t_Inosine, no gene assigned.
- LACT [boundary] <-> LACT [cytosol]. t_LACT, no gene assigned.
- L-Alanine [boundary] <-> L-Alanine [cytosol]. t_LAlanine, no gene assigned.
- L-Arabinose [boundary] <-> L-Arabinose [cytosol]. t_LArabinose, no gene assigned.
- L-Arginine [boundary] <-> L-Arginine [cytosol]. t_LArginine, no gene assigned.
- L-Asparagine [boundary] <-> L-Asparagine [cytosol]. t_LAsparagine, no gene assigned.
- L-Aspartate [boundary] <-> L-Aspartate [cytosol]. t_LAspartate, no gene assigned.
- L-Cysteine [boundary] <-> L-Cysteine [cytosol]. t_LCysteine, no gene assigned.
- L-Glutamate [boundary] <-> L-Glutamate [cytosol]. t_LGlutamate, no gene assigned.
- L-Glutamine [boundary] <-> L-Glutamine [cytosol]. t_LGlutamine, no gene assigned.
- L-Histidine [boundary] <-> L-Histidine [cytosol]. t_LHistidine, no gene assigned.
- L-Inositol [boundary] <-> L-Inositol [cytosol]. t_LInositol, no gene assigned.
- L-Isoleucine [boundary] <-> L-Isoleucine [cytosol]. t_LIsoleucine, no gene assigned.
- L-Leucine [boundary] <-> L-Leucine [cytosol]. t_LLeucine, no gene assigned.
- L-Lysine [boundary] <-> L-Lysine [cytosol]. t_LLysine, no gene assigned.
- L-Methionine [boundary] <-> L-Methionine [cytosol]. t_LMethionine, no gene assigned.
- L-Phenylalanine [boundary] <-> L-Phenylalanine [cytosol]. t_LPhenylalanine, no gene assigned.
- L-Threonine [boundary] <-> L-Threonine [cytosol]. t_LThreonine, no gene assigned.
- L-Tryptophan [boundary] <-> L-Tryptophan [cytosol]. t_LTryptophan, no gene assigned.
- L-Tyrosine [boundary] <-> L-Tyrosine [cytosol]. t_LTyrosine, no gene assigned.
- L-Valine [boundary] <-> L-Valine [cytosol]. t_LValine, no gene assigned.
- Maltose [boundary] <-> Maltose [cytosol]. t_Maltose, no gene assigned.
- Niacin [boundary] <-> Niacin [cytosol]. t_Niacin, no gene assigned.
- Ornithine [boundary] <-> Ornithine [cytosol]. t_Ornithine, no gene assigned.
- PPi [boundary] <-> PPi [cytosol]. t_PPi, no gene assigned.
- Pyridoxol [boundary] <-> Pyridoxol [cytosol]. t_Pyridoxol, no gene assigned.
- XAN [boundary] <-> XAN [cytosol]. t_XAN, no gene assigned.
- 1,3-Propanediol [boundary] <-> 1,3-Propanediol [cytosol]. t_1,3Propanediol, no gene assigned.
- 5'-Deoxyadenosine [boundary] <-> 5'-Deoxyadenosine [cytosol]. t_5Deoxyadenosine, no gene assigned.
- Acetoacetate [boundary] <-> Acetoacetate [cytosol]. t_Acetoacetate, no gene assigned.
- Calomide [boundary] <-> Calomide [cytosol]. t_Calomide, no gene assigned.
- Cbl [boundary] <-> Cbl [cytosol]. t_Cbl, no gene assigned.
- Citrate [boundary] <-> Citrate [cytosol]. t_Citrate, no gene assigned.
- Cys-Gly [boundary] <-> Cys-Gly [cytosol]. t_CysGly, no gene assigned.
- Dulcose [boundary] <-> Dulcose [cytosol]. t_Dulcose, no gene assigned.
- Glycine [boundary] <-> Glycine [cytosol]. t_Glycine, no gene assigned.
- Glycolaldehyde [boundary] <-> Glycolaldehyde [cytosol]. t_Glycolaldehyde, no gene assigned.
- L-Proline [boundary] <-> L-Proline [cytosol]. t_LProline, no gene assigned.
- Methanol [boundary] <-> Methanol [cytosol]. t_Methanol, no gene assigned.
- N-Acetyl-D-glucosamine [boundary] <-> N-Acetyl-D-glucosamine [cytosol]. t_NAcetylDglucosamine, no gene assigned.
- PM [boundary] <-> PM [cytosol]. t_PM, no gene assigned.
- Putrescine [boundary] <-> Putrescine [cytosol]. t_Putrescine, no gene assigned.
- Pyridoxal [boundary] <-> Pyridoxal [cytosol]. t_Pyridoxal, no gene assigned.
- Riboflavin [boundary] <-> Riboflavin [cytosol]. t_Riboflavin, no gene assigned.
- Sorbitol [boundary] <-> Sorbitol [cytosol]. t_Sorbitol, no gene assigned.
- Spermidine [boundary] <-> Spermidine [cytosol]. t_Spermidine, no gene assigned.
- Sucrose [boundary] <-> Sucrose [cytosol]. t_Sucrose, no gene assigned.
- Taurine [boundary] <-> Taurine [cytosol]. t_Taurine, no gene assigned.
- Thiamin [boundary] <-> Thiamin [cytosol]. t_Thiamin, no gene assigned.
- Thymidine [boundary] <-> Thymidine [cytosol]. t_Thymidine, no gene assigned.
- Thyminose [boundary] <-> Thyminose [cytosol]. t_Thyminose, no gene assigned.
- Uracil [boundary] <-> Uracil [cytosol]. t_Uracil, no gene assigned.
- Uridine [boundary] <-> Uridine [cytosol]. t_Uridine, no gene assigned.
- Mn2+ [boundary] <-> Mn2+ [cytosol]. t_Mn2+, no gene assigned.
- Formaldehyde [boundary] <-> Formaldehyde [cytosol]. t_Formaldehyde, no gene assigned.
- Fumarate [boundary] <-> Fumarate [cytosol]. t_Fumarate, no gene assigned.
- Oxidized glutathione [boundary] <-> Oxidized glutathione [cytosol]. t_Oxidized glutathione, no gene assigned.
- Adenine [boundary] <-> Adenine [cytosol]. t_Adenine, no gene assigned.
- Nicotinamide [boundary] <-> Nicotinamide [cytosol]. t_Nicotinamide, no gene assigned.
- 4-Hydroxybenzoate [boundary] <-> 4-Hydroxybenzoate [cytosol]. t_4-Hydroxybenzoate, no gene assigned.
- Co2+ [boundary] <-> Co2+ [cytosol]. t_Co2+, no gene assigned.
- D-Glutamate [boundary] <-> D-Glutamate [cytosol]. t_D-Glutamate, no gene assigned.
- Chorismate [boundary] <-> Chorismate [cytosol]. t_Chorismate, no gene assigned.
- Folate [boundary] <-> Folate [cytosol]. t_Folate, no gene assigned.
- N-Acetyl-D-mannosamine [boundary] <-> N-Acetyl-D-mannosamine [cytosol]. t_N-Acetyl-D-mannosamine, no gene assigned.
- Siroheme [boundary] <-> Siroheme [cytosol]. t_Siroheme, no gene assigned.
- Menaquinone 7 [boundary] <-> Menaquinone 7 [cytosol]. t_Menaquinone 7, no gene assigned.
- NADH [cytosol] + 5 H+ [cytosol] + Menaquinone 7 [cytosol] -> NAD [cytosol] + mql7 [cytosol] + 4 H+ [extracellularC]. NADH dehydrogenase (menaquinone-7 & 4 protons) (EC 1.6.5.3), no gene assigned.
- NADH [cytosol] + 3 H+ [cytosol] + Menaquinone 7 [cytosol] -> NAD [cytosol] + mql7 [cytosol] + 2 H+ [extracellularC]. NADH dehydrogenase (Menaquinone 7 & 2 protons), no gene assigned.
- 2-Demethylmenaquinone 8 [boundary] <-> 2-Demethylmenaquinone 8 [cytosol]. t_2-Demethylmenaquinone 8, no gene assigned.
- NADH [cytosol] + 2-Demethylmenaquinone 8 [cytosol] + H+ [extracellularC] -> NAD [cytosol] + 2-Demethylmenaquinol 8 [cytosol]. NADH dehydrogenase (demethylmenaquinone-8 & 3 protons) (periplasm) (EC 1.6.5.3), no gene assigned.
- NADH [cytosol] + 3.8 H+ [cytosol] + 2-Demethylmenaquinone 8 [cytosol] -> NAD [cytosol] + 2-Demethylmenaquinol 8 [cytosol] + 2.8 H+ [extracellularC]. NADH dehydrogenase (demethylmenaquinone-8 & 2.8 protons) (EC 1.6.5.3), no gene assigned.
- Menaquinone 8 [boundary] <-> Menaquinone 8 [cytosol]. t_Menaquinone 8, no gene assigned.
- NADH [cytosol] + 4 H+ [cytosol] + Menaquinone 8 [cytosol] -> NAD [cytosol] + Menaquinol 8 [cytosol] + 3 H+ [extracellularC]. NADH dehydrogenase (menaquinone-8 & 3 protons) (periplasm) (EC 1.6.5.3), no gene assigned.
- NADH [cytosol] + 3 H+ [cytosol] + Menaquinone 8 [cytosol] -> NAD [cytosol] + Menaquinol 8 [cytosol] + 2 H+ [extracellularC]. NADH dehydrogenase (menaquinone-8 & 2 protons) (EC 1.6.5.3), no gene assigned.
- Ubiquinone-8 [boundary] <-> Ubiquinone-8 [cytosol]. t_Ubiquinone-8, no gene assigned.
- 2-Oxobutyrate [boundary] <-> 2-Oxobutyrate [cytosol]. t_2-Oxobutyrate, no gene assigned.
- 3MOP [boundary] <-> 3MOP [cytosol]. t_3MOP, no gene assigned.
- Neu5Ac [boundary] <-> Neu5Ac [cytosol]. t_Neu5Ac, no gene assigned.
- Glycerol-3-phosphate [boundary] <-> Glycerol-3-phosphate [cytosol]. t_Glycerol-3-phosphate, no gene assigned.
- H+ [boundary] <-> H+ [cytosol]. t_H+, no gene assigned.
- indol [boundary] <-> indol [cytosol]. t_indol, no gene assigned.
- Nicotinamide ribonucleotide [boundary] <-> Nicotinamide ribonucleotide [cytosol]. t_Nicotinamide ribonucleotide, no gene assigned.
- PAN [boundary] <-> PAN [cytosol]. t_PAN, no gene assigned.
- Pyridoxal phosphate [boundary] <-> Pyridoxal phosphate [cytosol]. t_Pyridoxal phosphate, no gene assigned.
- Zn2+ [boundary] <-> Zn2+ [cytosol]. t_Zn2+, no gene assigned.
- 1,2-Diacyl-sn-glycerol dioctadecanoyl [boundary] <-> 1,2-Diacyl-sn-glycerol dioctadecanoyl [cytosol]. t_1,2-Diacyl-sn-glycerol dioctadecanoyl, no gene assigned.
- meso-2,6-Diaminopimelate [boundary] <-> meso-2,6-Diaminopimelate [cytosol]. t_meso-2,6-Diaminopimelate, no gene assigned.
- L-Serine [boundary] <-> L-Serine [cytosol]. t_L-Serine, no gene assigned.
- D-Fructose [boundary] <-> D-Fructose [cytosol]. t_D-Fructose, no gene assigned.
- D-Mannose [boundary] <-> D-Mannose [cytosol]. t_D-Mannose, no gene assigned.
- Oxalate [boundary] <-> Oxalate [cytosol]. t_Oxalate, no gene assigned.
- beta D-Galactose [boundary] <-> beta D-Galactose [cytosol]. t_beta D-Galactose, no gene assigned.
- L-Fucose [boundary] <-> L-Fucose [cytosol]. t_L-Fucose, no gene assigned.
- Arabinan [boundary] <-> Arabinan [cytosol]. t_Arabinan, no gene assigned.
- Starch [boundary] <-> Starch [cytosol]. t_Starch, no gene assigned.
- octanoate [boundary] <-> octanoate [cytosol]. t_octanoate, no gene assigned.
- Amylose [boundary] <-> Amylose [cytosol]. t_Amylose, no gene assigned.
- Isovaleric acid [boundary] <-> Isovaleric acid [cytosol]. t_Isovaleric_acid, no gene assigned.
- H2O2 [boundary] <-> H2O2 [cytosol]. t_H2O2, no gene assigned.
- NO [boundary] <-> NO [cytosol]. t_Nitric_oxide, no gene assigned.
- NADH [cytosol] + 4 H+ [cytosol] + Ubiquinone-8 [cytosol] -> NAD [cytosol] + Ubiquinol-8 [cytosol] + 3 H+ [extracellularC]. NADH dehydrogenase (ubiquinone-8 & 3 protons) (periplasm) (EC 1.6.5.3), no gene assigned.
- QH2 [cytosol] -> Q [cytosol] + 2 H+ [extracellularC]. NADH:ubiquinone oxidoreductase (EC 1.6.5.3, 1.6.99.3), no gene assigned.
- NADH [cytosol] + 5 H+ [cytosol] + Ubiquinone-8 [cytosol] -> NAD [cytosol] + Ubiquinol-8 [cytosol] + 4 H+ [extracellularC]. NADH dehydrogenase (ubiquinone-8 & 4 protons) (EC 1.6.5.3), no gene assigned.
- NADH [cytosol] + 5 H+ [cytosol] + methylmenaquinone 7 [cytosol] -> NAD [cytosol] + methymenaquinol 7 [cytosol] + 4 H+ [extracellularC]. NADH dehydrogenase (methylmenaquinone-7 & 4 protons) (EC 1.6.5.3), no gene assigned.
- NADH [cytosol] + 4.5 H+ [cytosol] + Ubiquinone-8 [cytosol] -> NAD [cytosol] + Ubiquinol-8 [cytosol] + 3.5 H+ [extracellularC]. NADH dehydrogenase (ubiquinone-8 & 3.5 protons) (EC 1.6.5.3), no gene assigned.
- Sulfite [boundary] <-> Sulfite [cytosol]. t_Sulfite, no gene assigned.